MapMan bin: Secondary metabolism > phenolics > flavonoid biosynthesis > dihydroflavonols
Species: Davidia involucrata
Database: MapMan bin assignment (PLAZA 5.0)
Identifier: 9.2.2.5
Parent bin: Secondary metabolism > phenolics > flavonoid biosynthesis
Child terms with annotated genes: Secondary metabolism > phenolics > flavonoid biosynthesis > dihydroflavonols > flavonoid 3'-hydroxylase (2); Secondary metabolism > phenolics > flavonoid biosynthesis > dihydroflavonols > flavonoid 3',5'-hydroxylase (1); Secondary metabolism > phenolics > flavonoid biosynthesis > dihydroflavonols > flavanone 3-hydroxylase (2)

Secondary metabolism > phenolics > flavonoid biosynthesis > dihydroflavonols > flavonoid 3'-hydroxylase (2):
- Dinv22787
- Dinv17402

Secondary metabolism > phenolics > flavonoid biosynthesis > dihydroflavonols > flavonoid 3',5'-hydroxylase (1):
Dinv08145

Secondary metabolism > phenolics > flavonoid biosynthesis > dihydroflavonols > flavanone 3-hydroxylase (2):
Dinv39519, Dinv33628
